C4 photosynthetic carbon assimilation cycle, NADP-ME type

Organism: Cicer arietinum ICC4958
Source: Carietinum_icc4958Cyc enzyme list, placed on PMN pathways by enzyme name (computationally predicted pathway/genome database)

Steps:
1. pyruvate + phosphate + ATP <=> H+ + phosphoenolpyruvate + AMP + diphosphate (EC 2.7.9.1; PYRUVATEORTHOPHOSPHATE-DIKINASE-RXN)
   enzyme: pyruvate phosphate dikinase, encoded by Ca_19087
   follows step 6, 5
2. phosphoenolpyruvate + hydrogen carbonate => phosphate + oxaloacetate (EC 4.1.1.31; PEPCARBOX-RXN)
   enzyme: phosphoenolpyruvate carboxylase, encoded by Ca_00578, Ca_00982, Ca_26246, Ca_27837, Ca_04014, Ca_29177, Ca_10056, Ca_21148, Ca_21149, Ca_21150, Ca_18577
3. H+ + NADPH + oxaloacetate <=> (S)-malate + NADP+ (EC 1.1.1.82; MALATE-DEHYDROGENASE-NADP+-RXN)
   enzyme: malate dehydrogenase (NADP), encoded by Ca_19177, Ca_24182, Ca_00220, Ca_14705, Ca_15638, Ca_10012
4. (S)-malate => (S)-malate [out] (TRANS-RXN-374)
   no enzyme is linked to this step in the database
5. (S)-malate + NADP+ => pyruvate + CO2 + NADPH (EC 1.1.1.40; MALIC-NADP-RXN)
   enzyme: malate dehydrogenase, encoded by Ca_19177, Ca_19613, Ca_24182, Ca_24191, Ca_00220, Ca_14705, Ca_15638, Ca_16096, Ca_08633, Ca_28616, Ca_16588, Ca_20369, Ca_10012, Ca_21422, Ca_11639, Ca_22715, Ca_22716, Ca_19026
   follows step 3
6. pyruvate [in] => pyruvate [out] (TRANS-RXN0-570; location: inner membrane (sensu Gram-negative Bacteria))
   no enzyme is linked to this step in the database
7. hydrogen carbonate + H+ <=> CO2 + H2O (EC 4.2.1.1; RXN0-5224)
   enzyme: carbonic anhydrase, encoded by Ca_13457, Ca_00657, Ca_06931, Ca_02579, Ca_03538, Ca_09369, Ca_28929, Ca_04012, Ca_29207, Ca_11319, Ca_04956, Ca_05033, Ca_18860

Genes (43): Ca_19087, Ca_00578, Ca_00982, Ca_26246, Ca_27837, Ca_04014, Ca_29177, Ca_10056, Ca_21148, Ca_21149, Ca_21150, Ca_18577, Ca_19177, Ca_24182, Ca_00220, Ca_14705, Ca_15638, Ca_10012, Ca_19613, Ca_24191, Ca_16096, Ca_08633, Ca_28616, Ca_16588, Ca_20369, Ca_21422, Ca_11639, Ca_22715, Ca_22716, Ca_19026, Ca_13457, Ca_00657, Ca_06931, Ca_02579, Ca_03538, Ca_09369, Ca_28929, Ca_04012, Ca_29207, Ca_11319, Ca_04956, Ca_05033, Ca_18860

Identifier: PWY-241
Synonyms: PCA cycle; C4 photosynthesis
Pathway class: Photosynthesis
Expected taxonomic range: Embryophyta
Evidence in the reference record: computational

Summary (from the reference record of this pathway):
RUBISCO (ribulose bisphosphate carboxylase/oxygenase) has both carboxylase (photosynthetic CO2 fixation) and oxygenase (photorespiration) activity. The carboxylase activity requires high CO2/O2 ratio to fix CO2, whereas the oxygenase activity acts at a decreased CO2/O2 ratio. At the time of RUBISCO's first evolution, atmospheric CO2 concentration was very high and favored carboxylase activity. However, later in evolution, atmospheric O2 began to rise and RUBISCO oxygenase activity increased while carboxylase activity decreased. At current CO2 levels, photorespiration can reduce photosynthesis by more than 40%. C4 plants have evolved to response to lowered CO2 level. The C4 photosynthetic carbon assimilation cycle transports CO2 from mesophyll cells to bundle sheath cells via C4 acids and generates a much higher concentration of CO2 in the bundle sheath cells. The result is a suppression of photorespiration and the maximization of photosynthesis. There are three variations of the C4 photosynthetic carbon assimilation cycle. Here the presented one is the so-called NADP-ME (NADP-malic enzyme) variant, found in major C4 crops such as maize, sorghum, and sugar cane.
